Target: Zbed3
Organism: Mus musculus (translated from human by orthology)
Evidence: text mining, prediction, high-throughput screens or automatic expansion of pathway diagrams; not curated as such by hand
Identifier: Q9D0L1
Protein name: Zinc finger BED domain-containing protein 3

Text-mined or predicted regulation:
- Transcription factors without a cited paper, each regulates transcription of Zbed3: Atf4 [HOCOMOCO, JASPAR, ReMap, DoRothEA confidence C]; Cebpa, Ctcf, E2f1, Ets1, Mitf, Stat1, Tfap2c [PAZAR, DoRothEA confidence D]